A KEGG organism pathway
Organism: Nitrosotalea devaniterrae (Prokaryotes > Archaea > Nitrososphaerota > Nitrosotalea)
Genes are placed on KEGG's reference pathway by orthology. The organism may not use every step.

[Genes]
tfb (NDEV_0038): Transcription initiation factor IIB [K03124]
NDEV_0403: putative transcription initiation factor TFIIB [K03124]
tfb (NDEV_0508): Transcription initiation factor IIB [K03124]
NDEV_1233: putative transcription initiation factor TFIIB [K03124]
tfb (NDEV_1488): Transcription initiation factor TFB [K03124]
tfb (NDEV_1559): Transcription initiation factor IIB [K03124]
tbp (NDEV_1298): TATA-box-binding protein [K03120]
tbp (NDEV_1817): TATA-box-binding protein [K03120]
tfe (NDEV_1965): Transcription factor E [K03136]

The pathway described above: Basal transcription factors - Nitrosotalea devaniterrae
KEGG pathway ndv03022
Class: Genetic Information Processing > Transcription
